One subsystem of EMBL GEMs Dictyoglomus thermophilum H 6 12 H 6 12 ATCC 35947, a genome-scale metabolic model of Dictyoglomus thermophilum H 6 12 H 6 12 ATCC 35947: 71 reactions and 50 genes.
The model file names no subsystems; reactions are grouped by the subsystem or pathway that their identifiers have in BiGG, VMH, KEGG or MetaCyc, so a group may be only a fragment of its pathway.

1. Acyl-carrier protein synthase, EC 2.7.8.7
   Apoprotein + CoA => Acyl carrier protein + H+ + Adenosine 3',5'-bisphosphate  (cytosol)
   Genes: WP_012547632.1

2. 4-amino-4-deoxychorismate synthase, EC 2.6.1.85
   Chorismate + L-Glutamine => 4-amino-4-deoxychorismate + L-Glutamate  (cytosol)
   Genes: WP_012548068.1 and WP_012548222.1

3. 4-aminobenzoate synthase, EC 4.1.3.38
   4-amino-4-deoxychorismate => 4-Aminobenzoate + H+ + Pyruvate  (cytosol)
   Genes: WP_012548273.1 or WP_012548288.1

4. 1-deoxy-D-xylulose 5-phosphate synthase, EC 2.2.1.7
   Glyceraldehyde 3-phosphate + H+ + Pyruvate => CO2 + 1-deoxy-D-xylulose 5-phosphate  (cytosol)
   Genes: WP_012547691.1

5. 1-deoxy-D-xylulose reductoisomerase, EC 1.1.1.267
   1-deoxy-D-xylulose 5-phosphate + H+ + NADPH => 2-C-methyl-D-erythritol 4-phosphate + NADP+  (cytosol)
   Genes: WP_012547764.1

6. 2-C-methyl-D-erythritol 4-phosphate cytidylyltransferase, EC 2.7.7.60
   2-C-methyl-D-erythritol 4-phosphate + CTP + H+ => 4-(cytidine 5'-diphospho)-2-C-methyl-D-erythritol + Diphosphate  (cytosol)
   Genes: WP_012547240.1

7. 4-(cytidine 5'-diphospho)-2-C-methyl-D-erythritol kinase, EC 2.7.1.148
   4-(cytidine 5'-diphospho)-2-C-methyl-D-erythritol + ATP => 2-phospho-4-(cytidine 5'-diphospho)-2-C-methyl-D-erythritol + ADP + H+  (cytosol)
   Genes: WP_012548331.1

8. 2-C-methyl-D-erythritol 2,4-cyclodiphosphate synthase, EC 4.6.1.12
   2-phospho-4-(cytidine 5'-diphospho)-2-C-methyl-D-erythritol => 2-C-methyl-D-erythritol 2,4-cyclodiphosphate + CMP  (cytosol)
   Genes: WP_041723572.1

9. 2C-methyl-D-erythritol 2,4 cyclodiphosphate dehydratase
   2-C-methyl-D-erythritol 2,4-cyclodiphosphate + NADH => 1-hydroxy-2-methyl-2-(E)-butenyl 4-diphosphate + H2O + NAD+  (cytosol)
   Genes: WP_012547290.1

10. 1-hydroxy-2-methyl-2-(E)-butenyl 4-diphosphate reductase (dmpp), EC 1.17.1.2
   H+ + 1-hydroxy-2-methyl-2-(E)-butenyl 4-diphosphate + NADH => Dimethylallyl diphosphate + H2O + NAD+  (cytosol)
   Genes: WP_012547369.1 or WP_012548394.1

11. Dimethylallyltranstransferase, EC 2.5.1.1
   Dimethylallyl diphosphate + Isopentenyl diphosphate => Geranyl diphosphate + Diphosphate  (cytosol)
   Genes: WP_012547471.1

12. Geranyltranstransferase, EC 2.5.1.10
   Geranyl diphosphate + Isopentenyl diphosphate => Farnesyl diphosphate + Diphosphate  (cytosol)

13. Octaprenyl pyrophosphate synthase, EC 2.5.1.90
   Farnesyl diphosphate + 5 Isopentenyl diphosphate => All-trans-Octaprenyl diphosphate + 5 Diphosphate  (cytosol)

14. 1,4-dihydroxy-2-naphthoate octaprenyltransferase
   1,4-Dihydroxy-2-naphthoate + All-trans-Octaprenyl diphosphate => 2-Demethylmenaquinone 8 + CO2 + H+ + Diphosphate  (cytosol)

15. S-adenosylmethione:2-demethylmenaquinone methyltransferase
   2-Demethylmenaquinone 8 + S-Adenosyl-L-methionine => S-Adenosyl-L-homocysteine + H+ + Menaquinone 8  (cytosol)
   Genes: WP_012547601.1 or WP_012548253.1

16. L-aspartate oxidase
   L-Aspartate + Menaquinone 8 => H+ + Iminoaspartate + Menaquinol 8  (cytosol)
   Genes: WP_012548130.1

17. Quinolinate synthase, EC 2.5.1.72
   Dihydroxyacetone phosphate + Iminoaspartate => 2 H2O + Phosphate + Quinolinate  (cytosol)
   Genes: WP_012547324.1

18. Nicotinate-nucleotide diphosphorylase (carboxylating), EC 2.4.2.19
   2 H+ + 5-Phospho-alpha-D-ribose 1-diphosphate + Quinolinate => CO2 + Nicotinate D-ribonucleotide + Diphosphate  (cytosol)
   Genes: WP_012548765.1

19. Undecaprenyl diphosphate synthase, EC 2.5.1, 2.5.1.31, 2.5.1.
   Farnesyl diphosphate + 8 Isopentenyl diphosphate => 8 Diphosphate + Undecaprenyl diphosphate  (cytosol)
   Genes: WP_012547684.1

20. 1-hydroxy-2-methyl-2-(E)-butenyl 4-diphosphate reductase (ipdp), EC 1.17.1.2
   H+ + 1-hydroxy-2-methyl-2-(E)-butenyl 4-diphosphate + NADH => H2O + Isopentenyl diphosphate + NAD+  (cytosol)
   Genes: WP_012547369.1 or WP_012548394.1

21. Pyridoxine 5'-phosphate synthase
   1-deoxy-D-xylulose 5-phosphate + NAD+ + O-Phospho-4-hydroxy-L-threonine => CO2 + H+ + 2 H2O + NADH + Pyridoxine 5'-phosphate + Phosphate  (cytosol)

22. Pyridoxine 5-phosphate phosphatase, EC 3.1.3.74
   H2O + Pyridoxine 5'-phosphate => Phosphate + Pyridoxine  (cytosol)
   Genes: WP_012547922.1

23. Thiazole phosphate synthesis
   ATP + L-Cysteine + 1-deoxy-D-xylulose 5-phosphate + L-Tyrosine => 4-Methyl-5-(2-phosphoethyl)-thiazole + L-Alanine + AMP + CO2 + H+ + H2O + Diphosphate + 4-Hydroxy-benzyl alcohol  (cytosol)
   Genes: WP_012548236.1 or (WP_012547978.1 and WP_012548269.1)

24. Thiamine-phosphate diphosphorylase, EC 2.5.1.3
   2-Methyl-4-amino-5-hydroxymethylpyrimidine diphosphate + 4-Methyl-5-(2-phosphoethyl)-thiazole + H+ => Diphosphate + Thiamin monophosphate  (cytosol)
   Genes: WP_012548529.1

25. Thiamine-phosphate kinase, EC 2.7.4.16
   ATP + Thiamin monophosphate => ADP + Thiamine diphosphate  (cytosol)

26. Alanine transaminase
   L-Alanine + Pyridoxal 5'-phosphate => Pyridoxamine 5'-phosphate + Pyruvate  (cytosol)
   Genes: WP_012548053.1

27. Hypothetical enyme, EC 3.1.3.74
   H2O + Pyridoxamine 5'-phosphate => Phosphate + Pyridoxamine  (cytosol)
   Genes: WP_012547922.1

28. Pyridoxamine 5'-phosphate oxidase, EC 1.4.3.5
   H2O + O2 + Pyridoxamine 5'-phosphate => Hydrogen peroxide + Ammonium + Pyridoxal 5'-phosphate  (cytosol)
   Genes: WP_012547098.1

29. D-alanine transaminase
   D-Alanine + Pyridoxal 5'-phosphate => Pyridoxamine 5'-phosphate + Pyruvate  (cytosol)
   Genes: WP_012548053.1

30. Pyridoxal 5-phosphate phosphatase, EC 3.1.3.74
   H2O + Pyridoxal 5'-phosphate => Phosphate + Pyridoxal  (cytosol)
   Genes: WP_012547029.1 or WP_012547922.1

31. Pyridoxal kinase, EC 2.7.1.35
   ATP + Pyridoxal => ADP + H+ + Pyridoxal 5'-phosphate  (cytosol)

32. Dihydrofolate synthase, EC 6.3.2.17
   ATP + Dihydropteroate + L-Glutamate => ADP + 7,8-Dihydrofolate + H+ + Phosphate  (cytosol)
   Genes: WP_012547592.1

33. Dihydrofolate reductase, EC 1.5.1.3
   7,8-Dihydrofolate + H+ + NADPH <=> NADP+ + 5,6,7,8-Tetrahydrofolate  (cytosol)

34. O-Phospho-4-hydroxy-L-threonine:2-oxoglutarate aminotransferase, EC 2.6.1.52
   L-Glutamate + 2-Oxo-3-hydroxy-4-phosphobutanoate <=> 2-Oxoglutarate + O-Phospho-4-hydroxy-L-threonine  (cytosol)

35. 4-amino-2-methyl-5-phosphomethylpyrimidine synthetase
   5-amino-1-(5-phospho-D-ribosyl)imidazole + H2O + NAD+ => 4-Amino-2-methyl-5-phosphomethylpyrimidine + 2 Formate + 3 H+ + NADH  (cytosol)
   Genes: WP_012547463.1

36. Phosphomethylpyrimidine kinase, EC 2.7.4.7
   4-Amino-2-methyl-5-phosphomethylpyrimidine + ATP => 2-Methyl-4-amino-5-hydroxymethylpyrimidine diphosphate + ADP  (cytosol)
   Genes: WP_012548194.1

37. L-aspartate oxidase
   L-Aspartate + Ubiquinone-8 => H+ + Iminoaspartate + Ubiquinol-8  (cytosol)
   Genes: WP_012548130.1

38. L-aspartate oxidase, EC 1.5.99
   L-Aspartate + Fumarate => H+ + Iminoaspartate + Succinate  (cytosol)
   Genes: WP_012548130.1

39. L-aspartate oxidase, EC 1.4.3.16
   L-Aspartate + O2 => H+ + Hydrogen peroxide + Iminoaspartate  (cytosol)
   Genes: WP_012548130.1

40. Biotin synthase, EC 2.8.1.6
   Dethiobiotin + 2 Sulfur <=> Biotin + Hydrogen sulfide  (cytosol)

41. Chorismate pyruvate lyase, EC 4.1.3.40
   Chorismate => 4-Hydroxybenzoate + Pyruvate  (cytosol)
   Genes: WP_012548627.1

42. Erythrose 4-phosphate dehydrogenase, EC 1.2.1.72
   D-Erythrose 4-phosphate + H2O + NAD+ <=> 4-Phospho-D-erythronate + 2 H+ + NADH  (cytosol)
   Genes: WP_012548715.1

43. Erythronate 4-phosphate (4per) dehydrogenase, EC 1.1.1.290
   4-Phospho-D-erythronate + NAD+ <=> H+ + NADH + 2-Oxo-3-hydroxy-4-phosphobutanoate  (cytosol)
   Genes: WP_012547855.1

44. Fe(III) reduction
   FADH2 + 2 Fe3+ => FAD + 2 Fe2+ + 2 H+  (cytosol)

45. ISC [2Fe-2S] Synthesis II
   FADH2 + 2 Fe2+ + 2 IscS with bound sulfur + IscU with bound [2Fe-2S] cluster => FAD + 6 H+ + 2 IscS sulfur acceptor protein + IscU with two bound [2Fe-2S] clusters  (cytosol)
   Genes: WP_012548295.1 and WP_012548297.1

46. ISC Cysteine desulfuration
   L-Cysteine + IscS sulfur acceptor protein => L-Alanine + IscS with bound sulfur  (cytosol)
   Genes: WP_012547864.1 or WP_012548295.1

47. ISC [2Fe-2S] regeneration
   [2Fe-1S] desulfurated iron-sulfur cluster + IscS with bound sulfur + IscU scaffold protein => 4 H+ + IscS sulfur acceptor protein + IscU with bound [2Fe-2S] cluster  (cytosol)
   Genes: (WP_012547864.1 and WP_012548297.1) or (WP_012548295.1 and WP_012548297.1)

48. ISC [2Fe-2S] Transfer
   4 H+ + IscU with bound [2Fe-2S] cluster => [2Fe-2S] iron-sulfur cluster + IscU scaffold protein  (cytosol)
   Genes: WP_012548295.1 and WP_012548297.1

49. Biotin synthase
   [2Fe-2S] iron-sulfur cluster + S-Adenosyl-L-methionine + Dethiobiotin => [2Fe-1S] desulfurated iron-sulfur cluster + Biotin + 5'-Deoxyadenosine + H+ + L-Methionine  (cytosol)

50. 5'-deoxyadenosine nuclosidase
   5'-Deoxyadenosine + H2O => 5'-deoxyribose + Adenine  (cytosol)

51. ISC [4Fe-4S] Reduction
   FADH2 + 2 H+ + IscU with two bound [2Fe-2S] clusters => FAD + IscU with bound [4Fe-4S] cluster  (cytosol)
   Genes: WP_012548297.1 or (WP_012548295.1 and WP_012548297.1)

52. ISC [4Fe-4S] Transfer
   4 H+ + IscU with bound [4Fe-4S] cluster => [4Fe-4S] iron-sulfur cluster + IscU scaffold protein  (cytosol)
   Genes: WP_012548295.1 and WP_012548297.1

53. Lipoate synthase
   [4Fe-4S] iron-sulfur cluster + 2 S-Adenosyl-L-methionine + H+ + NAD+ + Octanoate (protein bound) => [2Fe-2S] iron-sulfur cluster + 2 5'-Deoxyadenosine + 2 Fe2+ + Lipoate (protein bound) + 2 L-Methionine + NADH  (cytosol)

54. GDP diphosphokinase, EC 2.7.6.5
   ATP + GDP => AMP + H+ + Guanosine 3',5'-bis(diphosphate)  (cytosol)
   Genes: WP_012547884.1

55. Guanosine-3',5'-bis(diphosphate) 3'-diphosphatase, EC 3.1.7.2
   H2O + Guanosine 3',5'-bis(diphosphate) => GDP + Diphosphate  (cytosol)
   Genes: WP_012548311.1

56. Glutathione oxidoreductase, EC 1.8.1.7
   Oxidized glutathione + H+ + NADPH <=> 2 Reduced glutathione + NADP+  (cytosol)

57. GTP cyclohydrolase I, EC 3.5.4.16
   GTP + H2O => 2-Amino-4-hydroxy-6-(erythro-1,2,3-trihydroxypropyl)dihydropteridine triphosphate + Formate + H+  (cytosol)
   Genes: WP_012546920.1

58. GTP diphosphokinase, EC 2.7.6.5
   ATP + GTP => AMP + Guanosine 3'-diphosphate 5'-triphosphate + H+  (cytosol)
   Genes: WP_012547884.1

59. Guanosine 3'-diphosphate 5'-triphosphate 3'-diphosphatase, EC 3.1.7.2
   Guanosine 3'-diphosphate 5'-triphosphate + H2O => GTP + Diphosphate  (cytosol)
   Genes: WP_012548311.1

60. Hydroxymethylpyrimidine kinase (ATP), EC 2.7.1.49
   4-Amino-5-hydroxymethyl-2-methylpyrimidine + ATP => 4-Amino-2-methyl-5-phosphomethylpyrimidine + ADP + H+  (cytosol)
   Genes: WP_012548194.1

61. Lipoyl(octanoyl) transferase
   H+ + Octanoyl-ACP (n-C8:0ACP) => Acyl carrier protein + Octanoate (protein bound)  (cytosol)
   Genes: WP_012547180.1

62. NAD kinase, EC 2.7.1.23
   ATP + NAD+ => ADP + H+ + NADP+  (cytosol)
   Genes: WP_012548692.1

63. NAD synthase (nh3), EC 6.3.1.5
   ATP + Deamino-NAD+ + Ammonium => AMP + H+ + NAD+ + Diphosphate  (cytosol)
   Genes: WP_012546924.1

64. Nicotinamide-nucleotide adenylyltransferase, EC 2.7.7.18
   ATP + H+ + NMN => NAD+ + Diphosphate  (cytosol)
   Genes: WP_012546975.1

65. Nicotinamidase, EC 3.5.1.19
   H2O + Nicotinamide => Nicotinate + Ammonium  (cytosol)
   Genes: WP_012547013.1

66. Nicotinic acid mononucleotide pyrophosphorylase, EC 6.3.4.21
   ATP + H2O + Nicotinate + 5-Phospho-alpha-D-ribose 1-diphosphate => ADP + Nicotinate D-ribonucleotide + Phosphate + Diphosphate  (cytosol)
   Genes: WP_012547908.1

67. Naphthoate synthase, EC 4.1.3.36
   O-Succinylbenzoyl-CoA => CoA + 1,4-Dihydroxy-2-naphthoate  (cytosol)

68. Pantetheine-phosphate adenylyltransferase, EC 2.7.7.3
   ATP + H+ + Pantetheine 4'-phosphate => Dephospho-CoA + Diphosphate  (cytosol)
   Genes: WP_012547046.1

69. Dephospho-CoA kinase, EC 2.7.1.24
   ATP + Dephospho-CoA => ADP + CoA + H+  (cytosol)
   Genes: WP_012548215.1

70. Riboflavin kinase, EC 2.7.1.26
   ATP + Riboflavin => ADP + FMN + H+  (cytosol)
   Genes: WP_012547919.1 or WP_012548549.1

71. FMN adenylyltransferase, EC 2.7.7.2
   ATP + FMN + H+ => FAD + Diphosphate  (cytosol)
   Genes: WP_012548549.1

Genes: WP_012547632.1, WP_012548273.1, WP_012548288.1, WP_012548068.1, WP_012548222.1, WP_012548053.1, WP_012547601.1, WP_012548253.1, WP_012547463.1, WP_012548130.1, WP_012548331.1, WP_012548627.1, WP_012547592.1, WP_012547471.1, WP_012547369.1, WP_012548394.1, WP_012548215.1, WP_012547764.1, WP_012547691.1, WP_012548715.1, WP_012548549.1, WP_012547884.1, WP_012548311.1, WP_012546920.1, WP_012548194.1, WP_012547922.1, WP_012547864.1, WP_012548297.1, WP_012548295.1, WP_012547180.1, WP_012547290.1, WP_041723572.1, WP_012547240.1, WP_012548692.1, WP_012546924.1, WP_012547908.1, WP_012546975.1, WP_012547013.1, WP_012548765.1, WP_012547855.1, WP_012547046.1, WP_012547098.1, WP_012547029.1, WP_012547324.1, WP_012547919.1, WP_012548236.1, WP_012547978.1, WP_012548269.1, WP_012548529.1, WP_012547684.1

Subsystem: Cofactor and Prosthetic Group Biosynthesis